Organism: Humulus lupulus
Source: PlantRegMap (part 1 of 2)
Method: promoter scan with the factor's binding motif, no further support

Genes with the motif in their promoter (3041):
HL.SW.v1.0.G042526 HL.SW.v1.0.G029482 HL.SW.v1.0.G001972 HL.SW.v1.0.G014465 HL.SW.v1.0.G017807 HL.SW.v1.0.G002394 HL.SW.v1.0.G038294 HL.SW.v1.0.G002648 HL.SW.v1.0.G026123 HL.SW.v1.0.G025252 HL.SW.v1.0.G032212 HL.SW.v1.0.G014419 HL.SW.v1.0.G033373 HL.SW.v1.0.G029027 HL.SW.v1.0.G009534 HL.SW.v1.0.G030801 HL.SW.v1.0.G017616 HL.SW.v1.0.G011135 HL.SW.v1.0.G037469 HL.SW.v1.0.G017559 HL.SW.v1.0.G022536 HL.SW.v1.0.G002866 HL.SW.v1.0.G002788 HL.SW.v1.0.G025212 HL.SW.v1.0.G033881
HL.SW.v1.0.G038844 HL.SW.v1.0.G023347 HL.SW.v1.0.G033324 HL.SW.v1.0.G014256 HL.SW.v1.0.G002904 HL.SW.v1.0.G037930 HL.SW.v1.0.G018543 HL.SW.v1.0.G004833 HL.SW.v1.0.G010311 HL.SW.v1.0.G022342 HL.SW.v1.0.G006111 HL.SW.v1.0.G001204 HL.SW.v1.0.G012222 HL.SW.v1.0.G027052 HL.SW.v1.0.G000737 HL.SW.v1.0.G002354 HL.SW.v1.0.G022340 HL.SW.v1.0.G046381 HL.SW.v1.0.G022548 HL.SW.v1.0.G024866 HL.SW.v1.0.G034101 HL.SW.v1.0.G009546 HL.SW.v1.0.G041478 HL.SW.v1.0.G039824 HL.SW.v1.0.G010807
HL.SW.v1.0.G029025 HL.SW.v1.0.G007025 HL.SW.v1.0.G042614 HL.SW.v1.0.G041424 HL.SW.v1.0.G014201 HL.SW.v1.0.G014687 HL.SW.v1.0.G032323 HL.SW.v1.0.G006917 HL.SW.v1.0.G032469 HL.SW.v1.0.G044382 HL.SW.v1.0.G005278 HL.SW.v1.0.G022315 HL.SW.v1.0.G001224 HL.SW.v1.0.G036127 HL.SW.v1.0.G040311 HL.SW.v1.0.G045355 HL.SW.v1.0.G036572 HL.SW.v1.0.G036328 HL.SW.v1.0.G040715 HL.SW.v1.0.G035906 HL.SW.v1.0.G008339 HL.SW.v1.0.G003886 HL.SW.v1.0.G040378 HL.SW.v1.0.G010575 HL.SW.v1.0.G036111
HL.SW.v1.0.G016155 HL.SW.v1.0.G040568 HL.SW.v1.0.G019943 HL.SW.v1.0.G013578 HL.SW.v1.0.G019174 HL.SW.v1.0.G023235 HL.SW.v1.0.G009789 HL.SW.v1.0.G001490 HL.SW.v1.0.G010594 HL.SW.v1.0.G012663 HL.SW.v1.0.G025800 HL.SW.v1.0.G034463 HL.SW.v1.0.G012831 HL.SW.v1.0.G003651 HL.SW.v1.0.G003236 HL.SW.v1.0.G017254 HL.SW.v1.0.G039231 HL.SW.v1.0.G006289 HL.SW.v1.0.G022966 HL.SW.v1.0.G025058 HL.SW.v1.0.G016981 HL.SW.v1.0.G006884 HL.SW.v1.0.G030764 HL.SW.v1.0.G027267 HL.SW.v1.0.G007995
HL.SW.v1.0.G005430 HL.SW.v1.0.G040661 HL.SW.v1.0.G034011 HL.SW.v1.0.G002968 HL.SW.v1.0.G002199 HL.SW.v1.0.G034114 HL.SW.v1.0.G044608 HL.SW.v1.0.G045893 HL.SW.v1.0.G026389 HL.SW.v1.0.G013125 HL.SW.v1.0.G002073 HL.SW.v1.0.G014718 HL.SW.v1.0.G012750 HL.SW.v1.0.G031034 HL.SW.v1.0.G023205 HL.SW.v1.0.G006266 HL.SW.v1.0.G043272 HL.SW.v1.0.G046436 HL.SW.v1.0.G031542 HL.SW.v1.0.G025840 HL.SW.v1.0.G026687 HL.SW.v1.0.G009448 HL.SW.v1.0.G035998 HL.SW.v1.0.G012813 HL.SW.v1.0.G006905
HL.SW.v1.0.G007607 HL.SW.v1.0.G031389 HL.SW.v1.0.G032685 HL.SW.v1.0.G046077 HL.SW.v1.0.G008934 HL.SW.v1.0.G032765 HL.SW.v1.0.G026693 HL.SW.v1.0.G024399 HL.SW.v1.0.G017404 HL.SW.v1.0.G000972 HL.SW.v1.0.G024063 HL.SW.v1.0.G046622 HL.SW.v1.0.G024329 HL.SW.v1.0.G017835 HL.SW.v1.0.G011428 HL.SW.v1.0.G041287 HL.SW.v1.0.G031726 HL.SW.v1.0.G038738 HL.SW.v1.0.G031400 HL.SW.v1.0.G013629 HL.SW.v1.0.G001572 HL.SW.v1.0.G042639 HL.SW.v1.0.G036355 HL.SW.v1.0.G045828 HL.SW.v1.0.G000827
HL.SW.v1.0.G025270 HL.SW.v1.0.G044416 HL.SW.v1.0.G023414 HL.SW.v1.0.G031142 HL.SW.v1.0.G003619 HL.SW.v1.0.G039986 HL.SW.v1.0.G022265 HL.SW.v1.0.G010854 HL.SW.v1.0.G031724 HL.SW.v1.0.G030849 HL.SW.v1.0.G013292 HL.SW.v1.0.G003626 HL.SW.v1.0.G015330 HL.SW.v1.0.G004217 HL.SW.v1.0.G027975 HL.SW.v1.0.G028482 HL.SW.v1.0.G027793 HL.SW.v1.0.G005593 HL.SW.v1.0.G045919 HL.SW.v1.0.G027903 HL.SW.v1.0.G004281 HL.SW.v1.0.G008516 HL.SW.v1.0.G039280 HL.SW.v1.0.G017954 HL.SW.v1.0.G020122
HL.SW.v1.0.G016937 HL.SW.v1.0.G012151 HL.SW.v1.0.G028326 HL.SW.v1.0.G008754 HL.SW.v1.0.G018271 HL.SW.v1.0.G036541 HL.SW.v1.0.G031434 HL.SW.v1.0.G007725 HL.SW.v1.0.G039759 HL.SW.v1.0.G041049 HL.SW.v1.0.G034960 HL.SW.v1.0.G038772 HL.SW.v1.0.G021608 HL.SW.v1.0.G008285 HL.SW.v1.0.G000721 HL.SW.v1.0.G041988 HL.SW.v1.0.G016777 HL.SW.v1.0.G026629 HL.SW.v1.0.G026006 HL.SW.v1.0.G013725 HL.SW.v1.0.G021634 HL.SW.v1.0.G007341 HL.SW.v1.0.G029964 HL.SW.v1.0.G004826 HL.SW.v1.0.G013755
HL.SW.v1.0.G033323 HL.SW.v1.0.G008706 HL.SW.v1.0.G034176 HL.SW.v1.0.G038802 HL.SW.v1.0.G011277 HL.SW.v1.0.G015996 HL.SW.v1.0.G021619 HL.SW.v1.0.G004338 HL.SW.v1.0.G010019 HL.SW.v1.0.G036181 HL.SW.v1.0.G010400 HL.SW.v1.0.G028587 HL.SW.v1.0.G001039 HL.SW.v1.0.G015432 HL.SW.v1.0.G025843 HL.SW.v1.0.G008385 HL.SW.v1.0.G002286 HL.SW.v1.0.G021544 HL.SW.v1.0.G006156 HL.SW.v1.0.G045610 HL.SW.v1.0.G000283 HL.SW.v1.0.G013976 HL.SW.v1.0.G026240 HL.SW.v1.0.G045642 HL.SW.v1.0.G000726
HL.SW.v1.0.G035330 HL.SW.v1.0.G020651 HL.SW.v1.0.G029411 HL.SW.v1.0.G012641 HL.SW.v1.0.G034579 HL.SW.v1.0.G019570 HL.SW.v1.0.G041233 HL.SW.v1.0.G031145 HL.SW.v1.0.G017029 HL.SW.v1.0.G022657 HL.SW.v1.0.G004307 HL.SW.v1.0.G007077 HL.SW.v1.0.G021010 HL.SW.v1.0.G035782 HL.SW.v1.0.G025139 HL.SW.v1.0.G015586 HL.SW.v1.0.G032263 HL.SW.v1.0.G007540 HL.SW.v1.0.G003121 HL.SW.v1.0.G035031 HL.SW.v1.0.G043273 HL.SW.v1.0.G032036 HL.SW.v1.0.G013139 HL.SW.v1.0.G046344 HL.SW.v1.0.G003168
HL.SW.v1.0.G039841 HL.SW.v1.0.G016312 HL.SW.v1.0.G020599 HL.SW.v1.0.G030452 HL.SW.v1.0.G008646 HL.SW.v1.0.G034692 HL.SW.v1.0.G010485 HL.SW.v1.0.G039428 HL.SW.v1.0.G015074 HL.SW.v1.0.G022508 HL.SW.v1.0.G037389 HL.SW.v1.0.G026420 HL.SW.v1.0.G039754 HL.SW.v1.0.G011457 HL.SW.v1.0.G038491 HL.SW.v1.0.G006705 HL.SW.v1.0.G041450 HL.SW.v1.0.G034338 HL.SW.v1.0.G027654 HL.SW.v1.0.G005696 HL.SW.v1.0.G029818 HL.SW.v1.0.G040393 HL.SW.v1.0.G039803 HL.SW.v1.0.G029105 HL.SW.v1.0.G021887
HL.SW.v1.0.G016556 HL.SW.v1.0.G013796 HL.SW.v1.0.G034254 HL.SW.v1.0.G033831 HL.SW.v1.0.G019624 HL.SW.v1.0.G040528 HL.SW.v1.0.G001298 HL.SW.v1.0.G028247 HL.SW.v1.0.G021703 HL.SW.v1.0.G034287 HL.SW.v1.0.G012358 HL.SW.v1.0.G027517 HL.SW.v1.0.G035125 HL.SW.v1.0.G035391 HL.SW.v1.0.G018927 HL.SW.v1.0.G040977 HL.SW.v1.0.G040109 HL.SW.v1.0.G008132 HL.SW.v1.0.G006216 HL.SW.v1.0.G031900 HL.SW.v1.0.G020491 HL.SW.v1.0.G019665 HL.SW.v1.0.G029387 HL.SW.v1.0.G014491 HL.SW.v1.0.G041083
HL.SW.v1.0.G010227 HL.SW.v1.0.G017504 HL.SW.v1.0.G001339 HL.SW.v1.0.G027746 HL.SW.v1.0.G032879 HL.SW.v1.0.G028047 HL.SW.v1.0.G046132 HL.SW.v1.0.G023026 HL.SW.v1.0.G006308 HL.SW.v1.0.G035860 HL.SW.v1.0.G029239 HL.SW.v1.0.G009510 HL.SW.v1.0.G002574 HL.SW.v1.0.G005805 HL.SW.v1.0.G006888 HL.SW.v1.0.G040796 HL.SW.v1.0.G013998 HL.SW.v1.0.G018527 HL.SW.v1.0.G006151 HL.SW.v1.0.G032458 HL.SW.v1.0.G031016 HL.SW.v1.0.G040257 HL.SW.v1.0.G042898 HL.SW.v1.0.G043957 HL.SW.v1.0.G000587
HL.SW.v1.0.G029484 HL.SW.v1.0.G036315 HL.SW.v1.0.G020965 HL.SW.v1.0.G036981 HL.SW.v1.0.G026499 HL.SW.v1.0.G027899 HL.SW.v1.0.G020119 HL.SW.v1.0.G037381 HL.SW.v1.0.G032759 HL.SW.v1.0.G025176 HL.SW.v1.0.G035442 HL.SW.v1.0.G007534 HL.SW.v1.0.G035826 HL.SW.v1.0.G035597 HL.SW.v1.0.G008445 HL.SW.v1.0.G025380 HL.SW.v1.0.G045187 HL.SW.v1.0.G027934 HL.SW.v1.0.G037511 HL.SW.v1.0.G015545 HL.SW.v1.0.G008274 HL.SW.v1.0.G023647 HL.SW.v1.0.G020443 HL.SW.v1.0.G014196 HL.SW.v1.0.G036028
HL.SW.v1.0.G012112 HL.SW.v1.0.G041719 HL.SW.v1.0.G019533 HL.SW.v1.0.G025078 HL.SW.v1.0.G027628 HL.SW.v1.0.G045936 HL.SW.v1.0.G039648 HL.SW.v1.0.G010036 HL.SW.v1.0.G029745 HL.SW.v1.0.G031214 HL.SW.v1.0.G021773 HL.SW.v1.0.G029970 HL.SW.v1.0.G033939 HL.SW.v1.0.G005803 HL.SW.v1.0.G018743 HL.SW.v1.0.G010051 HL.SW.v1.0.G044207 HL.SW.v1.0.G044117 HL.SW.v1.0.G036610 HL.SW.v1.0.G034732 HL.SW.v1.0.G016449 HL.SW.v1.0.G042776 HL.SW.v1.0.G041910 HL.SW.v1.0.G033858 HL.SW.v1.0.G021396
HL.SW.v1.0.G044792 HL.SW.v1.0.G018113 HL.SW.v1.0.G036242 HL.SW.v1.0.G040674 HL.SW.v1.0.G011718 HL.SW.v1.0.G001848 HL.SW.v1.0.G031854 HL.SW.v1.0.G043958 HL.SW.v1.0.G023624 HL.SW.v1.0.G022244 HL.SW.v1.0.G041185 HL.SW.v1.0.G008667 HL.SW.v1.0.G040870 HL.SW.v1.0.G038178 HL.SW.v1.0.G007956 HL.SW.v1.0.G015692 HL.SW.v1.0.G008912 HL.SW.v1.0.G020070 HL.SW.v1.0.G001386 HL.SW.v1.0.G033963 HL.SW.v1.0.G036395 HL.SW.v1.0.G026721 HL.SW.v1.0.G030780 HL.SW.v1.0.G024330 HL.SW.v1.0.G041766
HL.SW.v1.0.G012537 HL.SW.v1.0.G006909 HL.SW.v1.0.G000092 HL.SW.v1.0.G043114 HL.SW.v1.0.G009501 HL.SW.v1.0.G001856 HL.SW.v1.0.G043330 HL.SW.v1.0.G005444 HL.SW.v1.0.G014323 HL.SW.v1.0.G018433 HL.SW.v1.0.G016364 HL.SW.v1.0.G025446 HL.SW.v1.0.G040818 HL.SW.v1.0.G035204 HL.SW.v1.0.G044101 HL.SW.v1.0.G029756 HL.SW.v1.0.G046221 HL.SW.v1.0.G016349 HL.SW.v1.0.G039115 HL.SW.v1.0.G015907 HL.SW.v1.0.G017154 HL.SW.v1.0.G011808 HL.SW.v1.0.G041932 HL.SW.v1.0.G043799 HL.SW.v1.0.G028381
HL.SW.v1.0.G008015 HL.SW.v1.0.G001454 HL.SW.v1.0.G043058 HL.SW.v1.0.G016337 HL.SW.v1.0.G014111 HL.SW.v1.0.G015985 HL.SW.v1.0.G016545 HL.SW.v1.0.G022268 HL.SW.v1.0.G004885 HL.SW.v1.0.G005748 HL.SW.v1.0.G035854 HL.SW.v1.0.G031012 HL.SW.v1.0.G006840 HL.SW.v1.0.G045341 HL.SW.v1.0.G041436 HL.SW.v1.0.G031688 HL.SW.v1.0.G014913 HL.SW.v1.0.G025238 HL.SW.v1.0.G039822 HL.SW.v1.0.G011034 HL.SW.v1.0.G043274 HL.SW.v1.0.G016428 HL.SW.v1.0.G012357 HL.SW.v1.0.G043353 HL.SW.v1.0.G032417
HL.SW.v1.0.G001145 HL.SW.v1.0.G025215 HL.SW.v1.0.G001598 HL.SW.v1.0.G031880 HL.SW.v1.0.G046375 HL.SW.v1.0.G012562 HL.SW.v1.0.G029755 HL.SW.v1.0.G014129 HL.SW.v1.0.G003412 HL.SW.v1.0.G032734 HL.SW.v1.0.G041584 HL.SW.v1.0.G019535 HL.SW.v1.0.G001978 HL.SW.v1.0.G032285 HL.SW.v1.0.G016177 HL.SW.v1.0.G019186 HL.SW.v1.0.G011826 HL.SW.v1.0.G032230 HL.SW.v1.0.G004127 HL.SW.v1.0.G036860 HL.SW.v1.0.G017100 HL.SW.v1.0.G004741 HL.SW.v1.0.G019111 HL.SW.v1.0.G026258 HL.SW.v1.0.G022384
HL.SW.v1.0.G032144 HL.SW.v1.0.G033633 HL.SW.v1.0.G030565 HL.SW.v1.0.G031228 HL.SW.v1.0.G015256 HL.SW.v1.0.G036250 HL.SW.v1.0.G031189 HL.SW.v1.0.G023933 HL.SW.v1.0.G016631 HL.SW.v1.0.G009437 HL.SW.v1.0.G041453 HL.SW.v1.0.G033964 HL.SW.v1.0.G010562 HL.SW.v1.0.G016063 HL.SW.v1.0.G020952 HL.SW.v1.0.G039930 HL.SW.v1.0.G028585 HL.SW.v1.0.G045037 HL.SW.v1.0.G025697 HL.SW.v1.0.G028743 HL.SW.v1.0.G004391 HL.SW.v1.0.G010653 HL.SW.v1.0.G045573 HL.SW.v1.0.G042534 HL.SW.v1.0.G015915
HL.SW.v1.0.G028176 HL.SW.v1.0.G002943 HL.SW.v1.0.G019574 HL.SW.v1.0.G021461 HL.SW.v1.0.G019025 HL.SW.v1.0.G011244 HL.SW.v1.0.G029802 HL.SW.v1.0.G042820 HL.SW.v1.0.G046380 HL.SW.v1.0.G014140 HL.SW.v1.0.G030799 HL.SW.v1.0.G013206 HL.SW.v1.0.G021323 HL.SW.v1.0.G045615 HL.SW.v1.0.G030711 HL.SW.v1.0.G019556 HL.SW.v1.0.G037062 HL.SW.v1.0.G000093 HL.SW.v1.0.G045324 HL.SW.v1.0.G005100 HL.SW.v1.0.G037266 HL.SW.v1.0.G027259 HL.SW.v1.0.G001609 HL.SW.v1.0.G030399 HL.SW.v1.0.G013652
HL.SW.v1.0.G045549 HL.SW.v1.0.G039361 HL.SW.v1.0.G010291 HL.SW.v1.0.G046021 HL.SW.v1.0.G006841 HL.SW.v1.0.G023186 HL.SW.v1.0.G039903 HL.SW.v1.0.G041690 HL.SW.v1.0.G017626 HL.SW.v1.0.G028918 HL.SW.v1.0.G039077 HL.SW.v1.0.G034134 HL.SW.v1.0.G028730 HL.SW.v1.0.G030713 HL.SW.v1.0.G003378 HL.SW.v1.0.G041508 HL.SW.v1.0.G046057 HL.SW.v1.0.G000132 HL.SW.v1.0.G012451 HL.SW.v1.0.G041948 HL.SW.v1.0.G016548 HL.SW.v1.0.G036119 HL.SW.v1.0.G026988 HL.SW.v1.0.G043472 HL.SW.v1.0.G022707
HL.SW.v1.0.G037579 HL.SW.v1.0.G032716 HL.SW.v1.0.G016997 HL.SW.v1.0.G012111 HL.SW.v1.0.G038004 HL.SW.v1.0.G037594 HL.SW.v1.0.G045079 HL.SW.v1.0.G046468 HL.SW.v1.0.G041884 HL.SW.v1.0.G021571 HL.SW.v1.0.G029497 HL.SW.v1.0.G038206 HL.SW.v1.0.G007433 HL.SW.v1.0.G044985 HL.SW.v1.0.G008496 HL.SW.v1.0.G032031 HL.SW.v1.0.G016015 HL.SW.v1.0.G031613 HL.SW.v1.0.G008133 HL.SW.v1.0.G012034 HL.SW.v1.0.G025757 HL.SW.v1.0.G032118 HL.SW.v1.0.G043000 HL.SW.v1.0.G005460 HL.SW.v1.0.G028942
HL.SW.v1.0.G022289 HL.SW.v1.0.G037241 HL.SW.v1.0.G042689 HL.SW.v1.0.G045032 HL.SW.v1.0.G003776 HL.SW.v1.0.G002594 HL.SW.v1.0.G004832 HL.SW.v1.0.G046441 HL.SW.v1.0.G040205 HL.SW.v1.0.G003711 HL.SW.v1.0.G036072 HL.SW.v1.0.G010307 HL.SW.v1.0.G000678 HL.SW.v1.0.G005706 HL.SW.v1.0.G017226 HL.SW.v1.0.G021718 HL.SW.v1.0.G002059 HL.SW.v1.0.G007408 HL.SW.v1.0.G011040 HL.SW.v1.0.G008971 HL.SW.v1.0.G009223 HL.SW.v1.0.G015546 HL.SW.v1.0.G015304 HL.SW.v1.0.G046099 HL.SW.v1.0.G043010
HL.SW.v1.0.G041309 HL.SW.v1.0.G013208 HL.SW.v1.0.G034060 HL.SW.v1.0.G037417 HL.SW.v1.0.G035433 HL.SW.v1.0.G008321 HL.SW.v1.0.G023041 HL.SW.v1.0.G018053 HL.SW.v1.0.G046482 HL.SW.v1.0.G034390 HL.SW.v1.0.G007890 HL.SW.v1.0.G020007 HL.SW.v1.0.G016071 HL.SW.v1.0.G028397 HL.SW.v1.0.G046435 HL.SW.v1.0.G044577 HL.SW.v1.0.G010177 HL.SW.v1.0.G015876 HL.SW.v1.0.G043882 HL.SW.v1.0.G006798 HL.SW.v1.0.G046094 HL.SW.v1.0.G039194 HL.SW.v1.0.G027913 HL.SW.v1.0.G031915 HL.SW.v1.0.G022091
HL.SW.v1.0.G015992 HL.SW.v1.0.G002840 HL.SW.v1.0.G032374 HL.SW.v1.0.G000296 HL.SW.v1.0.G025093 HL.SW.v1.0.G018029 HL.SW.v1.0.G042171 HL.SW.v1.0.G012879 HL.SW.v1.0.G037400 HL.SW.v1.0.G037334 HL.SW.v1.0.G041260 HL.SW.v1.0.G010301 HL.SW.v1.0.G017845 HL.SW.v1.0.G008872 HL.SW.v1.0.G002915 HL.SW.v1.0.G019354 HL.SW.v1.0.G020923 HL.SW.v1.0.G015401 HL.SW.v1.0.G001828 HL.SW.v1.0.G000205 HL.SW.v1.0.G033710 HL.SW.v1.0.G010546 HL.SW.v1.0.G033841 HL.SW.v1.0.G042917 HL.SW.v1.0.G013019
HL.SW.v1.0.G011065 HL.SW.v1.0.G040921 HL.SW.v1.0.G035153 HL.SW.v1.0.G038990 HL.SW.v1.0.G013121 HL.SW.v1.0.G030779 HL.SW.v1.0.G020246 HL.SW.v1.0.G027851 HL.SW.v1.0.G046194 HL.SW.v1.0.G020231 HL.SW.v1.0.G004558 HL.SW.v1.0.G003430 HL.SW.v1.0.G013097 HL.SW.v1.0.G001888 HL.SW.v1.0.G025738 HL.SW.v1.0.G007824 HL.SW.v1.0.G040916 HL.SW.v1.0.G002201 HL.SW.v1.0.G043213 HL.SW.v1.0.G030952 HL.SW.v1.0.G044239 HL.SW.v1.0.G036695 HL.SW.v1.0.G013704 HL.SW.v1.0.G026590 HL.SW.v1.0.G024038
HL.SW.v1.0.G040805 HL.SW.v1.0.G001566 HL.SW.v1.0.G019271 HL.SW.v1.0.G019376 HL.SW.v1.0.G043761 HL.SW.v1.0.G039955 HL.SW.v1.0.G017023 HL.SW.v1.0.G024460 HL.SW.v1.0.G029017 HL.SW.v1.0.G013543 HL.SW.v1.0.G011609 HL.SW.v1.0.G041040 HL.SW.v1.0.G036948 HL.SW.v1.0.G020802 HL.SW.v1.0.G017929 HL.SW.v1.0.G032346 HL.SW.v1.0.G003789 HL.SW.v1.0.G007384 HL.SW.v1.0.G036832 HL.SW.v1.0.G040666 HL.SW.v1.0.G005185 HL.SW.v1.0.G039912 HL.SW.v1.0.G045968 HL.SW.v1.0.G045306 HL.SW.v1.0.G003647
HL.SW.v1.0.G045464 HL.SW.v1.0.G014595 HL.SW.v1.0.G017838 HL.SW.v1.0.G046207 HL.SW.v1.0.G046069 HL.SW.v1.0.G020887 HL.SW.v1.0.G019055 HL.SW.v1.0.G010386 HL.SW.v1.0.G008168 HL.SW.v1.0.G009754 HL.SW.v1.0.G038310 HL.SW.v1.0.G005601 HL.SW.v1.0.G016297 HL.SW.v1.0.G007741 HL.SW.v1.0.G002569 HL.SW.v1.0.G020215 HL.SW.v1.0.G028284 HL.SW.v1.0.G020863 HL.SW.v1.0.G010781 HL.SW.v1.0.G008759 HL.SW.v1.0.G031960 HL.SW.v1.0.G029624 HL.SW.v1.0.G003370 HL.SW.v1.0.G028664 HL.SW.v1.0.G008403
HL.SW.v1.0.G008816 HL.SW.v1.0.G008954 HL.SW.v1.0.G022712 HL.SW.v1.0.G012639 HL.SW.v1.0.G045556 HL.SW.v1.0.G019034 HL.SW.v1.0.G029895 HL.SW.v1.0.G011932 HL.SW.v1.0.G041866 HL.SW.v1.0.G031855 HL.SW.v1.0.G038292 HL.SW.v1.0.G013690 HL.SW.v1.0.G031408 HL.SW.v1.0.G022351 HL.SW.v1.0.G033509 HL.SW.v1.0.G004987 HL.SW.v1.0.G021305 HL.SW.v1.0.G002104 HL.SW.v1.0.G038348 HL.SW.v1.0.G013940 HL.SW.v1.0.G038671 HL.SW.v1.0.G028456 HL.SW.v1.0.G028880 HL.SW.v1.0.G000949 HL.SW.v1.0.G046588
HL.SW.v1.0.G030785 HL.SW.v1.0.G005694 HL.SW.v1.0.G021341 HL.SW.v1.0.G014441 HL.SW.v1.0.G023484 HL.SW.v1.0.G043482 HL.SW.v1.0.G027300 HL.SW.v1.0.G026163 HL.SW.v1.0.G015581 HL.SW.v1.0.G010150 HL.SW.v1.0.G027504 HL.SW.v1.0.G037017 HL.SW.v1.0.G040592 HL.SW.v1.0.G034269 HL.SW.v1.0.G024033 HL.SW.v1.0.G030838 HL.SW.v1.0.G036410 HL.SW.v1.0.G000526 HL.SW.v1.0.G014355 HL.SW.v1.0.G002231 HL.SW.v1.0.G037336 HL.SW.v1.0.G036703 HL.SW.v1.0.G044317 HL.SW.v1.0.G018375 HL.SW.v1.0.G026573
HL.SW.v1.0.G016625 HL.SW.v1.0.G041323 HL.SW.v1.0.G020203 HL.SW.v1.0.G036427 HL.SW.v1.0.G042611 HL.SW.v1.0.G002352 HL.SW.v1.0.G009457 HL.SW.v1.0.G019930 HL.SW.v1.0.G009979 HL.SW.v1.0.G014505 HL.SW.v1.0.G034125 HL.SW.v1.0.G022676 HL.SW.v1.0.G028610 HL.SW.v1.0.G036443 HL.SW.v1.0.G008924 HL.SW.v1.0.G007737 HL.SW.v1.0.G020819 HL.SW.v1.0.G019809 HL.SW.v1.0.G039343 HL.SW.v1.0.G034391 HL.SW.v1.0.G002988 HL.SW.v1.0.G032037 HL.SW.v1.0.G034360 HL.SW.v1.0.G025447 HL.SW.v1.0.G015198
HL.SW.v1.0.G027994 HL.SW.v1.0.G005931 HL.SW.v1.0.G034155 HL.SW.v1.0.G034570 HL.SW.v1.0.G015080 HL.SW.v1.0.G018211 HL.SW.v1.0.G000071 HL.SW.v1.0.G014464 HL.SW.v1.0.G009968 HL.SW.v1.0.G041491 HL.SW.v1.0.G040702 HL.SW.v1.0.G024273 HL.SW.v1.0.G018406 HL.SW.v1.0.G015551 HL.SW.v1.0.G031590 HL.SW.v1.0.G033250 HL.SW.v1.0.G011293 HL.SW.v1.0.G040130 HL.SW.v1.0.G041936 HL.SW.v1.0.G018333 HL.SW.v1.0.G009723 HL.SW.v1.0.G002826 HL.SW.v1.0.G027286 HL.SW.v1.0.G003680 HL.SW.v1.0.G002156
HL.SW.v1.0.G037055 HL.SW.v1.0.G037730 HL.SW.v1.0.G024027 HL.SW.v1.0.G011606 HL.SW.v1.0.G024312 HL.SW.v1.0.G012067 HL.SW.v1.0.G043530 HL.SW.v1.0.G023570 HL.SW.v1.0.G020778 HL.SW.v1.0.G027028 HL.SW.v1.0.G003772 HL.SW.v1.0.G015453 HL.SW.v1.0.G035070 HL.SW.v1.0.G005594 HL.SW.v1.0.G044713 HL.SW.v1.0.G030829 HL.SW.v1.0.G009812 HL.SW.v1.0.G038702 HL.SW.v1.0.G045314 HL.SW.v1.0.G041034 HL.SW.v1.0.G039214 HL.SW.v1.0.G036388 HL.SW.v1.0.G029237 HL.SW.v1.0.G005111 HL.SW.v1.0.G025687
HL.SW.v1.0.G000009 HL.SW.v1.0.G020078 HL.SW.v1.0.G008781 HL.SW.v1.0.G038845 HL.SW.v1.0.G043282 HL.SW.v1.0.G018073 HL.SW.v1.0.G033932 HL.SW.v1.0.G046430 HL.SW.v1.0.G014777 HL.SW.v1.0.G025443 HL.SW.v1.0.G009326 HL.SW.v1.0.G009559 HL.SW.v1.0.G022225 HL.SW.v1.0.G022423 HL.SW.v1.0.G014473 HL.SW.v1.0.G029520 HL.SW.v1.0.G031616 HL.SW.v1.0.G036900 HL.SW.v1.0.G009415 HL.SW.v1.0.G006650 HL.SW.v1.0.G009039 HL.SW.v1.0.G019059 HL.SW.v1.0.G003191 HL.SW.v1.0.G026233 HL.SW.v1.0.G013236
HL.SW.v1.0.G019918 HL.SW.v1.0.G038503 HL.SW.v1.0.G045606 HL.SW.v1.0.G010921 HL.SW.v1.0.G015022 HL.SW.v1.0.G013263 HL.SW.v1.0.G023311 HL.SW.v1.0.G012078 HL.SW.v1.0.G007962 HL.SW.v1.0.G027659 HL.SW.v1.0.G016333 HL.SW.v1.0.G004015 HL.SW.v1.0.G021081 HL.SW.v1.0.G039129 HL.SW.v1.0.G025214 HL.SW.v1.0.G023349 HL.SW.v1.0.G010526 HL.SW.v1.0.G003224 HL.SW.v1.0.G026024 HL.SW.v1.0.G034680 HL.SW.v1.0.G033376 HL.SW.v1.0.G016454 HL.SW.v1.0.G041920 HL.SW.v1.0.G025146 HL.SW.v1.0.G020429
HL.SW.v1.0.G030978 HL.SW.v1.0.G006684 HL.SW.v1.0.G002855 HL.SW.v1.0.G038306 HL.SW.v1.0.G033584 HL.SW.v1.0.G022183 HL.SW.v1.0.G021079 HL.SW.v1.0.G017641 HL.SW.v1.0.G009029 HL.SW.v1.0.G043552 HL.SW.v1.0.G035434 HL.SW.v1.0.G040100 HL.SW.v1.0.G024484 HL.SW.v1.0.G011436 HL.SW.v1.0.G043263 HL.SW.v1.0.G042476 HL.SW.v1.0.G000346 HL.SW.v1.0.G014745 HL.SW.v1.0.G036638 HL.SW.v1.0.G023828 HL.SW.v1.0.G004328 HL.SW.v1.0.G025708 HL.SW.v1.0.G035112 HL.SW.v1.0.G025739 HL.SW.v1.0.G041707
HL.SW.v1.0.G044619 HL.SW.v1.0.G012050 HL.SW.v1.0.G036761 HL.SW.v1.0.G026416 HL.SW.v1.0.G034522 HL.SW.v1.0.G042153 HL.SW.v1.0.G006129 HL.SW.v1.0.G000238 HL.SW.v1.0.G034634 HL.SW.v1.0.G026537 HL.SW.v1.0.G015676 HL.SW.v1.0.G035034 HL.SW.v1.0.G010464 HL.SW.v1.0.G025540 HL.SW.v1.0.G042766 HL.SW.v1.0.G041461 HL.SW.v1.0.G002487 HL.SW.v1.0.G012393 HL.SW.v1.0.G036765 HL.SW.v1.0.G004837 HL.SW.v1.0.G023770 HL.SW.v1.0.G031526 HL.SW.v1.0.G012521 HL.SW.v1.0.G010125 HL.SW.v1.0.G008899
HL.SW.v1.0.G033326 HL.SW.v1.0.G006259 HL.SW.v1.0.G032229 HL.SW.v1.0.G040755 HL.SW.v1.0.G026625 HL.SW.v1.0.G044471 HL.SW.v1.0.G042065 HL.SW.v1.0.G046042 HL.SW.v1.0.G044489 HL.SW.v1.0.G007671 HL.SW.v1.0.G014601 HL.SW.v1.0.G035256 HL.SW.v1.0.G016674 HL.SW.v1.0.G009391 HL.SW.v1.0.G022602 HL.SW.v1.0.G008305 HL.SW.v1.0.G030670 HL.SW.v1.0.G009567 HL.SW.v1.0.G040433 HL.SW.v1.0.G043075 HL.SW.v1.0.G016080 HL.SW.v1.0.G039767 HL.SW.v1.0.G022515 HL.SW.v1.0.G020199 HL.SW.v1.0.G020239
HL.SW.v1.0.G008037 HL.SW.v1.0.G003156 HL.SW.v1.0.G005177 HL.SW.v1.0.G041816 HL.SW.v1.0.G043106 HL.SW.v1.0.G042207 HL.SW.v1.0.G027731 HL.SW.v1.0.G035464 HL.SW.v1.0.G032191 HL.SW.v1.0.G044869 HL.SW.v1.0.G022215 HL.SW.v1.0.G025092 HL.SW.v1.0.G027365 HL.SW.v1.0.G023454 HL.SW.v1.0.G025197 HL.SW.v1.0.G042644 HL.SW.v1.0.G042316 HL.SW.v1.0.G005361 HL.SW.v1.0.G037090 HL.SW.v1.0.G012814 HL.SW.v1.0.G032186 HL.SW.v1.0.G009890 HL.SW.v1.0.G024181 HL.SW.v1.0.G012244 HL.SW.v1.0.G040817
HL.SW.v1.0.G040610 HL.SW.v1.0.G027786 HL.SW.v1.0.G026507 HL.SW.v1.0.G033215 HL.SW.v1.0.G021212 HL.SW.v1.0.G003541 HL.SW.v1.0.G033074 HL.SW.v1.0.G042471 HL.SW.v1.0.G014190 HL.SW.v1.0.G032893 HL.SW.v1.0.G041863 HL.SW.v1.0.G000151 HL.SW.v1.0.G009262 HL.SW.v1.0.G014257 HL.SW.v1.0.G026984 HL.SW.v1.0.G008838 HL.SW.v1.0.G013408 HL.SW.v1.0.G034097 HL.SW.v1.0.G019012 HL.SW.v1.0.G043677 HL.SW.v1.0.G012273 HL.SW.v1.0.G005428 HL.SW.v1.0.G043171 HL.SW.v1.0.G015065 HL.SW.v1.0.G015147
HL.SW.v1.0.G014733 HL.SW.v1.0.G031233 HL.SW.v1.0.G042587 HL.SW.v1.0.G026097 HL.SW.v1.0.G034995 HL.SW.v1.0.G002079 HL.SW.v1.0.G046079 HL.SW.v1.0.G003255 HL.SW.v1.0.G017133 HL.SW.v1.0.G028938 HL.SW.v1.0.G033770 HL.SW.v1.0.G014871 HL.SW.v1.0.G000995 HL.SW.v1.0.G004029 HL.SW.v1.0.G033220 HL.SW.v1.0.G023323 HL.SW.v1.0.G013987 HL.SW.v1.0.G012688 HL.SW.v1.0.G022905 HL.SW.v1.0.G000113 HL.SW.v1.0.G008931 HL.SW.v1.0.G027503 HL.SW.v1.0.G015773 HL.SW.v1.0.G021104 HL.SW.v1.0.G023822
HL.SW.v1.0.G001002 HL.SW.v1.0.G016551 HL.SW.v1.0.G029095 HL.SW.v1.0.G025768 HL.SW.v1.0.G021386 HL.SW.v1.0.G040009 HL.SW.v1.0.G029612 HL.SW.v1.0.G043300 HL.SW.v1.0.G022830 HL.SW.v1.0.G024349 HL.SW.v1.0.G014202 HL.SW.v1.0.G014711 HL.SW.v1.0.G041031 HL.SW.v1.0.G025131 HL.SW.v1.0.G043165 HL.SW.v1.0.G045385 HL.SW.v1.0.G027395 HL.SW.v1.0.G037085 HL.SW.v1.0.G024581 HL.SW.v1.0.G003919 HL.SW.v1.0.G027110 HL.SW.v1.0.G002618 HL.SW.v1.0.G004151 HL.SW.v1.0.G039766 HL.SW.v1.0.G015059
HL.SW.v1.0.G046525 HL.SW.v1.0.G045288 HL.SW.v1.0.G043992 HL.SW.v1.0.G018459 HL.SW.v1.0.G016860 HL.SW.v1.0.G026955 HL.SW.v1.0.G014411 HL.SW.v1.0.G028489 HL.SW.v1.0.G011398 HL.SW.v1.0.G010092 HL.SW.v1.0.G013205 HL.SW.v1.0.G030821 HL.SW.v1.0.G000077 HL.SW.v1.0.G037954 HL.SW.v1.0.G041313 HL.SW.v1.0.G036597 HL.SW.v1.0.G037084 HL.SW.v1.0.G014427 HL.SW.v1.0.G015436 HL.SW.v1.0.G027780 HL.SW.v1.0.G024415 HL.SW.v1.0.G018100 HL.SW.v1.0.G044319 HL.SW.v1.0.G009063 HL.SW.v1.0.G039946
HL.SW.v1.0.G046000 HL.SW.v1.0.G041351 HL.SW.v1.0.G031194 HL.SW.v1.0.G009062 HL.SW.v1.0.G029944 HL.SW.v1.0.G008866 HL.SW.v1.0.G040344 HL.SW.v1.0.G021880 HL.SW.v1.0.G045455 HL.SW.v1.0.G000860 HL.SW.v1.0.G037245 HL.SW.v1.0.G015601 HL.SW.v1.0.G023661 HL.SW.v1.0.G035189 HL.SW.v1.0.G009613 HL.SW.v1.0.G020162 HL.SW.v1.0.G034311 HL.SW.v1.0.G021187 HL.SW.v1.0.G007291 HL.SW.v1.0.G036585 HL.SW.v1.0.G000561 HL.SW.v1.0.G026292 HL.SW.v1.0.G025583 HL.SW.v1.0.G023227 HL.SW.v1.0.G023035
HL.SW.v1.0.G020081 HL.SW.v1.0.G040671 HL.SW.v1.0.G006355 HL.SW.v1.0.G031774 HL.SW.v1.0.G007811 HL.SW.v1.0.G023332 HL.SW.v1.0.G030207 HL.SW.v1.0.G038466 HL.SW.v1.0.G020695 HL.SW.v1.0.G041861 HL.SW.v1.0.G029858 HL.SW.v1.0.G012026 HL.SW.v1.0.G024587 HL.SW.v1.0.G041104 HL.SW.v1.0.G031298 HL.SW.v1.0.G012074 HL.SW.v1.0.G032478 HL.SW.v1.0.G002647 HL.SW.v1.0.G027205 HL.SW.v1.0.G040247 HL.SW.v1.0.G007584 HL.SW.v1.0.G029062 HL.SW.v1.0.G022378 HL.SW.v1.0.G026411 HL.SW.v1.0.G001004
HL.SW.v1.0.G026143 HL.SW.v1.0.G006558 HL.SW.v1.0.G022739 HL.SW.v1.0.G036483 HL.SW.v1.0.G032668 HL.SW.v1.0.G021924 HL.SW.v1.0.G043822 HL.SW.v1.0.G020197 HL.SW.v1.0.G018525 HL.SW.v1.0.G002514 HL.SW.v1.0.G026183 HL.SW.v1.0.G000710 HL.SW.v1.0.G029128 HL.SW.v1.0.G017937 HL.SW.v1.0.G020739 HL.SW.v1.0.G038363 HL.SW.v1.0.G028490 HL.SW.v1.0.G044931 HL.SW.v1.0.G015261 HL.SW.v1.0.G000062 HL.SW.v1.0.G002533 HL.SW.v1.0.G011362 HL.SW.v1.0.G013767 HL.SW.v1.0.G002341 HL.SW.v1.0.G032914
HL.SW.v1.0.G015865 HL.SW.v1.0.G031117 HL.SW.v1.0.G004684 HL.SW.v1.0.G013648 HL.SW.v1.0.G004438 HL.SW.v1.0.G039936 HL.SW.v1.0.G016418 HL.SW.v1.0.G026814 HL.SW.v1.0.G019299 HL.SW.v1.0.G010411 HL.SW.v1.0.G017956 HL.SW.v1.0.G044909 HL.SW.v1.0.G042304 HL.SW.v1.0.G039932 HL.SW.v1.0.G022320 HL.SW.v1.0.G004851 HL.SW.v1.0.G017593 HL.SW.v1.0.G025006 HL.SW.v1.0.G011447 HL.SW.v1.0.G042661 HL.SW.v1.0.G021307 HL.SW.v1.0.G012084 HL.SW.v1.0.G018395 HL.SW.v1.0.G007844 HL.SW.v1.0.G003196
HL.SW.v1.0.G002897 HL.SW.v1.0.G027577 HL.SW.v1.0.G013885 HL.SW.v1.0.G029339 HL.SW.v1.0.G027627 HL.SW.v1.0.G030403 HL.SW.v1.0.G004433 HL.SW.v1.0.G036164 HL.SW.v1.0.G018051 HL.SW.v1.0.G022729 HL.SW.v1.0.G033591 HL.SW.v1.0.G006687 HL.SW.v1.0.G015507 HL.SW.v1.0.G033422 HL.SW.v1.0.G013974 HL.SW.v1.0.G024689 HL.SW.v1.0.G032857 HL.SW.v1.0.G033008 HL.SW.v1.0.G008411 HL.SW.v1.0.G026793 HL.SW.v1.0.G008732 HL.SW.v1.0.G015175 HL.SW.v1.0.G024430 HL.SW.v1.0.G015983 HL.SW.v1.0.G005054
HL.SW.v1.0.G008465 HL.SW.v1.0.G001865 HL.SW.v1.0.G006085 HL.SW.v1.0.G015565 HL.SW.v1.0.G009471 HL.SW.v1.0.G033377 HL.SW.v1.0.G018698 HL.SW.v1.0.G007545 HL.SW.v1.0.G024853 HL.SW.v1.0.G026999 HL.SW.v1.0.G042778 HL.SW.v1.0.G008785 HL.SW.v1.0.G023234 HL.SW.v1.0.G003039 HL.SW.v1.0.G019840 HL.SW.v1.0.G046219 HL.SW.v1.0.G037355 HL.SW.v1.0.G011070 HL.SW.v1.0.G002146 HL.SW.v1.0.G042944 HL.SW.v1.0.G032234 HL.SW.v1.0.G017913 HL.SW.v1.0.G023346 HL.SW.v1.0.G014810 HL.SW.v1.0.G015393
HL.SW.v1.0.G032571 HL.SW.v1.0.G015317 HL.SW.v1.0.G001478 HL.SW.v1.0.G010533 HL.SW.v1.0.G024024 HL.SW.v1.0.G001797 HL.SW.v1.0.G045692 HL.SW.v1.0.G036341 HL.SW.v1.0.G040912 HL.SW.v1.0.G010530 HL.SW.v1.0.G007135 HL.SW.v1.0.G012635 HL.SW.v1.0.G000234 HL.SW.v1.0.G037399 HL.SW.v1.0.G020844 HL.SW.v1.0.G008573 HL.SW.v1.0.G001574 HL.SW.v1.0.G019005 HL.SW.v1.0.G024086 HL.SW.v1.0.G008478 HL.SW.v1.0.G041420 HL.SW.v1.0.G016762 HL.SW.v1.0.G030527 HL.SW.v1.0.G024104 HL.SW.v1.0.G028672
HL.SW.v1.0.G020717 HL.SW.v1.0.G018094 HL.SW.v1.0.G034945 HL.SW.v1.0.G004630 HL.SW.v1.0.G020253 HL.SW.v1.0.G033180 HL.SW.v1.0.G016360 HL.SW.v1.0.G020426 HL.SW.v1.0.G030992 HL.SW.v1.0.G017768 HL.SW.v1.0.G031486 HL.SW.v1.0.G019639 HL.SW.v1.0.G000336 HL.SW.v1.0.G010032 HL.SW.v1.0.G038007 HL.SW.v1.0.G040625 HL.SW.v1.0.G018582 HL.SW.v1.0.G035066 HL.SW.v1.0.G042191 HL.SW.v1.0.G028344 HL.SW.v1.0.G003254 HL.SW.v1.0.G045397 HL.SW.v1.0.G040601 HL.SW.v1.0.G028340 HL.SW.v1.0.G020948
HL.SW.v1.0.G034931 HL.SW.v1.0.G041827 HL.SW.v1.0.G005825 HL.SW.v1.0.G044643 HL.SW.v1.0.G032784 HL.SW.v1.0.G033309 HL.SW.v1.0.G032808 HL.SW.v1.0.G027579 HL.SW.v1.0.G009189 HL.SW.v1.0.G016646 HL.SW.v1.0.G020268 HL.SW.v1.0.G032587 HL.SW.v1.0.G000088 HL.SW.v1.0.G037515 HL.SW.v1.0.G003253 HL.SW.v1.0.G014418 HL.SW.v1.0.G026138 HL.SW.v1.0.G036165 HL.SW.v1.0.G026718 HL.SW.v1.0.G022534 HL.SW.v1.0.G022624 HL.SW.v1.0.G015847 HL.SW.v1.0.G022710 HL.SW.v1.0.G045941 HL.SW.v1.0.G040424
HL.SW.v1.0.G028165 HL.SW.v1.0.G018602 HL.SW.v1.0.G025845 HL.SW.v1.0.G035656 HL.SW.v1.0.G042169 HL.SW.v1.0.G027117 HL.SW.v1.0.G005995 HL.SW.v1.0.G017816 HL.SW.v1.0.G037099 HL.SW.v1.0.G028345 HL.SW.v1.0.G010232 HL.SW.v1.0.G014375 HL.SW.v1.0.G037275 HL.SW.v1.0.G025648 HL.SW.v1.0.G009618 HL.SW.v1.0.G006099 HL.SW.v1.0.G041692 HL.SW.v1.0.G029026 HL.SW.v1.0.G007840 HL.SW.v1.0.G001662 HL.SW.v1.0.G033958 HL.SW.v1.0.G031243 HL.SW.v1.0.G031939 HL.SW.v1.0.G023971 HL.SW.v1.0.G019858
HL.SW.v1.0.G006527 HL.SW.v1.0.G000060 HL.SW.v1.0.G017781 HL.SW.v1.0.G014923 HL.SW.v1.0.G026167 HL.SW.v1.0.G015868 HL.SW.v1.0.G026021 HL.SW.v1.0.G016407 HL.SW.v1.0.G025792 HL.SW.v1.0.G010460 HL.SW.v1.0.G003337 HL.SW.v1.0.G004252 HL.SW.v1.0.G019173 HL.SW.v1.0.G020470 HL.SW.v1.0.G034711 HL.SW.v1.0.G032055 HL.SW.v1.0.G007577 HL.SW.v1.0.G003504 HL.SW.v1.0.G014904 HL.SW.v1.0.G046083 HL.SW.v1.0.G020684 HL.SW.v1.0.G005465 HL.SW.v1.0.G021134 HL.SW.v1.0.G020198 HL.SW.v1.0.G013634
HL.SW.v1.0.G008897 HL.SW.v1.0.G002012 HL.SW.v1.0.G012964 HL.SW.v1.0.G029552 HL.SW.v1.0.G025169 HL.SW.v1.0.G038514 HL.SW.v1.0.G021337 HL.SW.v1.0.G021965 HL.SW.v1.0.G044664 HL.SW.v1.0.G028401 HL.SW.v1.0.G018193 HL.SW.v1.0.G037576 HL.SW.v1.0.G015404 HL.SW.v1.0.G041687 HL.SW.v1.0.G029171 HL.SW.v1.0.G016379 HL.SW.v1.0.G011629 HL.SW.v1.0.G038864 HL.SW.v1.0.G025735 HL.SW.v1.0.G018273 HL.SW.v1.0.G026564 HL.SW.v1.0.G006128 HL.SW.v1.0.G008553 HL.SW.v1.0.G030605 HL.SW.v1.0.G039941
HL.SW.v1.0.G036988 HL.SW.v1.0.G023837 HL.SW.v1.0.G037048 HL.SW.v1.0.G020745 HL.SW.v1.0.G019268 HL.SW.v1.0.G044957 HL.SW.v1.0.G040664 HL.SW.v1.0.G045331 HL.SW.v1.0.G042369 HL.SW.v1.0.G022625 HL.SW.v1.0.G003631 HL.SW.v1.0.G004588 HL.SW.v1.0.G044019 HL.SW.v1.0.G012247 HL.SW.v1.0.G001525 HL.SW.v1.0.G002185 HL.SW.v1.0.G041927 HL.SW.v1.0.G000945 HL.SW.v1.0.G013693 HL.SW.v1.0.G034323 HL.SW.v1.0.G019225 HL.SW.v1.0.G022354 HL.SW.v1.0.G045559 HL.SW.v1.0.G033438 HL.SW.v1.0.G034130
HL.SW.v1.0.G006847 HL.SW.v1.0.G016677 HL.SW.v1.0.G019678 HL.SW.v1.0.G007083 HL.SW.v1.0.G001011 HL.SW.v1.0.G034000 HL.SW.v1.0.G023894 HL.SW.v1.0.G024629 HL.SW.v1.0.G009700 HL.SW.v1.0.G033752 HL.SW.v1.0.G013420 HL.SW.v1.0.G000790 HL.SW.v1.0.G001930 HL.SW.v1.0.G033241 HL.SW.v1.0.G018087 HL.SW.v1.0.G007031 HL.SW.v1.0.G037583 HL.SW.v1.0.G021642 HL.SW.v1.0.G002419 HL.SW.v1.0.G011165 HL.SW.v1.0.G027508 HL.SW.v1.0.G040573 HL.SW.v1.0.G011126 HL.SW.v1.0.G001796 HL.SW.v1.0.G020300
HL.SW.v1.0.G032658 HL.SW.v1.0.G021299 HL.SW.v1.0.G025670 HL.SW.v1.0.G045645 HL.SW.v1.0.G010648 HL.SW.v1.0.G032715 HL.SW.v1.0.G023331 HL.SW.v1.0.G012339 HL.SW.v1.0.G043092 HL.SW.v1.0.G037967 HL.SW.v1.0.G013593 HL.SW.v1.0.G005899 HL.SW.v1.0.G041565 HL.SW.v1.0.G027204 HL.SW.v1.0.G032276 HL.SW.v1.0.G002947 HL.SW.v1.0.G012938 HL.SW.v1.0.G005990 HL.SW.v1.0.G007610 HL.SW.v1.0.G038683 HL.SW.v1.0.G026748 HL.SW.v1.0.G018286 HL.SW.v1.0.G015468 HL.SW.v1.0.G031377 HL.SW.v1.0.G007775
HL.SW.v1.0.G038380 HL.SW.v1.0.G028566 HL.SW.v1.0.G000288 HL.SW.v1.0.G008162 HL.SW.v1.0.G030714 HL.SW.v1.0.G034595 HL.SW.v1.0.G044961 HL.SW.v1.0.G038095 HL.SW.v1.0.G021359 HL.SW.v1.0.G031725 HL.SW.v1.0.G031224 HL.SW.v1.0.G007926 HL.SW.v1.0.G006152 HL.SW.v1.0.G000096 HL.SW.v1.0.G033818 HL.SW.v1.0.G004719 HL.SW.v1.0.G034216 HL.SW.v1.0.G045310 HL.SW.v1.0.G008247 HL.SW.v1.0.G022294 HL.SW.v1.0.G020950 HL.SW.v1.0.G000155 HL.SW.v1.0.G028275 HL.SW.v1.0.G025985 HL.SW.v1.0.G031650
HL.SW.v1.0.G008344 HL.SW.v1.0.G034795 HL.SW.v1.0.G023175 HL.SW.v1.0.G036750 HL.SW.v1.0.G035784 HL.SW.v1.0.G008690 HL.SW.v1.0.G042910 HL.SW.v1.0.G040590 HL.SW.v1.0.G014898 HL.SW.v1.0.G016299 HL.SW.v1.0.G000137 HL.SW.v1.0.G015914 HL.SW.v1.0.G001526 HL.SW.v1.0.G017122 HL.SW.v1.0.G002337 HL.SW.v1.0.G039855 HL.SW.v1.0.G040649 HL.SW.v1.0.G035850 HL.SW.v1.0.G006699 HL.SW.v1.0.G040766 HL.SW.v1.0.G039821 HL.SW.v1.0.G032970 HL.SW.v1.0.G034712 HL.SW.v1.0.G046275 HL.SW.v1.0.G000680

Regulon: HL.SW.v1.0.G021480 targets
